Ectoine biosynthesis in Chromatocurvus halotolerans

Class: Amine and polyamine biosynthesis. Proteins placed by automatic annotation (unreviewed entries).

Sub-pathway: L-ectoine from L-aspartate 4-semialdehyde
Step 1 of 3: diaminobutyrate--2-oxoglutarate transaminase (EC 2.6.1.76). Genes: EV688_11917 (A0A4R2KN45)
  L-2,4-diaminobutanoate + 2-oxoglutarate = L-aspartate 4-semialdehyde + L-glutamate [RHEA:11160]
Step 2 of 3: diaminobutyrate acetyltransferase (EC 2.3.1.178). Genes: ectA (EV688_11918, A0A4R2KIJ9)
  L-2,4-diaminobutanoate + acetyl-CoA = (2S)-4-acetamido-2-aminobutanoate + CoA + H(+) [RHEA:16901]
Step 3 of 3: ectoine synthase (EC 4.2.1.108). Genes: ectC (EV688_11916, A0A4R2KZR0)
  (2S)-4-acetamido-2-aminobutanoate = L-ectoine + H2O [RHEA:17281]
